Purine biosynthesis in Thermofilum adornatum 1910b

Genome GCF_000446015.1 (Crenarchaeota); 3 of 20 orthologous groups present.

- GuaB, IMP dehydrogenase/GMP reductase (COG0516; EC 1.1.1.205): N186_RS05005 (WP_020962685.1, 349 aa)
- GuaA1, GMP synthase, glutamine amidotransferase domain (COG0518; EC 6.3.5.2): N186_RS05015 (WP_020962687.1, 523 aa)
- GuaA2, GMP synthase, PP-ATPase domain/subunit (COG0519; EC 6.3.5.2): N186_RS05015 (WP_020962687.1, 523 aa)
Not found in this genome: PurF (COG0034), PurD (COG0151), PurN (COG0299), PurT (COG0027), PurU (COG0788), PurL1 (COG0046), PurL2 (COG0047), PurS (COG1828), PurM (COG0150), PurK (COG0026), PurE (COG0041), PurC (COG0152), PurB (COG0015), PurH (COG0138), PurP (COG1759), PurO (COG3363), PurA (COG0104)
